Synthesis and degradation of ketone bodies in Paramecium tetraurelia strain d4-2
Subsystem of Path2Models BMID000000140938, a genome-scale metabolic model of Paramecium tetraurelia strain d4-2. It holds 4 reactions and 7 genes.
The model assigns no subsystems; reactions are grouped by the KEGG pathway of their KEGG reaction, so a group may be only a fragment of its pathway. Arrows are two-way because the pipeline did not curate directions.

1. succinyl-CoA:acetoacetate CoA-transferase (MNXR3946_i), EC 2.8.3.5
   acetoacetate + succinyl-CoA(5-) <=> acetoacetyl-CoA(4-) + succinate(2-)  (intracellular)
   Genes: GSPATT00021628001 or GSPATT00027503001 or GSPATT00032205001 or GSPATT00034787001
   KEGG R00410

2. Acetyl-CoA:acetyl-CoA C-acetyltransferase (MNXR341_i), EC 2.3.1.16, 2.3.1.9
   CoA + acetoacetyl-CoA(4-) <=> 2 acetyl-CoA(4-)  (intracellular)
   Genes: GSPATT00026070001
   KEGG R00238

3. acetyl-CoA:acetoacetyl-CoA C-acetyltransferase (thioester-hydrolysing, carboxymethyl-forming) (MNXR2982_i), EC 2.3.3.10, 4.1.3.5
   H(+) + CoA + (3S)-3-hydroxy-3-methylglutaryl-CoA(5-) <=> acetoacetyl-CoA(4-) + H2O + acetyl-CoA(4-)  (intracellular)
   Genes: GSPATT00022136001
   KEGG R01978

4. (S)-3-hydroxy-3-methylglutaryl-CoA acetoacetate-lyase (acetyl-CoA-forming) (MNXR2984_i), EC 4.1.3.4
   acetoacetate + acetyl-CoA(4-) <=> (3S)-3-hydroxy-3-methylglutaryl-CoA(5-)  (intracellular)
   Genes: GSPATT00029666001
   KEGG R01360